PLATZ
Glycine max, PlantGSEA

PLATZ Transcription Factor Gene Family

Genes (25):
Glyma01g02180 Glyma01g11390 Glyma01g41980 Glyma01g44430 Glyma03g34530 Glyma06g24400 Glyma06g36750 Glyma08g36660 Glyma09g12330 Glyma09g33770 Glyma10g07240 Glyma11g01100 Glyma11g03370 Glyma11g11640 Glyma11g19700 Glyma12g01890 Glyma12g08810 Glyma12g30360 Glyma13g21140 Glyma15g17040 Glyma15g23920 Glyma15g38400 Glyma15g38420 Glyma17g11470 Glyma19g37220
